Organism: Mucilaginibacter yixingensis. Proteins placed by automatic annotation (unreviewed entries).

Sub-pathway: 7,8-diaminononanoate from 8-amino-7-oxononanoate (SAM route)
Step 1 of 1: adenosylmethionine--8-amino-7-oxononanoate transaminase (EC 2.6.1.62). Genes: bioA (C8P68_101183, A0A2T5JEU4)
  (8S)-8-amino-7-oxononanoate + S-adenosyl-L-methionine = S-adenosyl-4-methylsulfanyl-2-oxobutanoate + (7R,8S)-7,8-diammoniononanoate [RHEA:16861]

Sub-pathway: biotin from 7,8-diaminononanoate
Step 1 of 2: dethiobiotin synthase (EC 6.3.3.3). Genes: bioD (C8P68_1067, A0A2T5J6L3)
  (7R,8S)-7,8-diammoniononanoate + CO2 + ATP = (4R,5S)-dethiobiotin + ADP + phosphate + 3 H(+) [RHEA:15805]
  (7R,8S)-8-amino-7-(carboxyamino)nonanoate + ATP = (4R,5S)-dethiobiotin + ADP + phosphate + H(+) [RHEA:63684]
Step 2 of 2: biotin synthase (EC 2.8.1.6). Genes: bioB (C8P68_104426, A0A2T5JA41)
  (4R,5S)-dethiobiotin + (sulfur carrier)-SH + 2 reduced [2Fe-2S]-[ferredoxin] + 2 S-adenosyl-L-methionine = (sulfur carrier)-H + biotin + 2 5'-deoxyadenosine + 2 L-methionine + 2 oxidized [2Fe-2S]-[ferredoxin] [RHEA:22060]

Pathway: biotin biosynthesis (cofactor biosynthesis) in Mucilaginibacter yixingensis.
